Polypeptide chain elongation in Mixta theicola

Class: Protein biosynthesis. Proteins placed by automatic annotation (unreviewed entries).

Other members. Genes: efp (COO59_07200, A0A2K1QB84)
